L-histidine degradation into L-glutamate in Plantimonas leprariae

Class: Amino-acid degradation. Proteins placed by automatic annotation (unreviewed entries).

Sub-pathway: N-formimidoyl-L-glutamate from L-histidine
Step 2 of 3: urocanate hydratase (EC 4.2.1.49). Genes: F6X38_21205 (A0A7V7TUQ2)
  4-imidazolone-5-propanoate = trans-urocanate + H2O [RHEA:13101]
